A KEGG organism pathway
Organism: Allobranchiibius sp. GilTou73 (Prokaryotes > Bacteria > Actinomycetota > Allobranchiibius)
Genes are placed on KEGG's reference pathway by orthology. The organism may not use every step.

## Reaction sequence 1
1) L-Glutamate => 4-Aminobutanoate. L-Glutamate <=> 4-Aminobutanoate + CO2 (R00261, EC 4.1.1.15). Catalysed by glutamate decarboxylase: LVQ62_12300.
2) 4-Aminobutanoate <=> Succinate semialdehyde. 4-Aminobutanoate + 2-Oxoglutarate <=> Succinate semialdehyde + L-Glutamate (R01648, EC 2.6.1.19). Catalysed by 4-aminobutyrate aminotransferase / (S)-3-amino-2-methylpropionate transaminase / 5-aminovalerate transaminase: gabT (LVQ62_16545).
3) Succinate semialdehyde => Succinate. Succinate semialdehyde + NAD+ + H2O <=> Succinate + NADH + H+ (R00713, EC 1.2.1.16). Catalysed by succinate-semialdehyde dehydrogenase / glutarate-semialdehyde dehydrogenase: LVQ62_03425, LVQ62_15220. Alternatively: Succinate semialdehyde + NADP+ + H2O <=> Succinate + NADPH + H+ (R00714, EC 1.2.1.16, 1.2.1.79). Catalysed by succinate-semialdehyde dehydrogenase / glutarate-semialdehyde dehydrogenase: LVQ62_03425, LVQ62_15220.

## Further reactions
L-Glutamate <=> Ammonia + 2-Oxoglutarate. L-Glutamate + NADP+ + H2O <=> 2-Oxoglutarate + Ammonia + NADPH + H+ (R00248, EC 1.4.1.13). Catalysed by glutamate synthase (NADPH) small chain: LVQ62_13330.
L-Glutamine + 2-Oxoglutarate => L-Glutamate. 2 L-Glutamate + NADP+ <=> L-Glutamine + 2-Oxoglutarate + NADPH + H+ (R00114, EC 1.4.1.13). Catalysed by glutamate synthase (NADPH) small chain: LVQ62_13330.
L-Glutamate => L-Glutamine. ATP + L-Glutamate + Ammonia <=> ADP + Orthophosphate + L-Glutamine (R00253, EC 6.3.1.2). Catalysed by glutamine synthetase: LVQ62_00790, glnA (LVQ62_10280), LVQ62_14030.
L-Glutamine => Ammonia + L-Glutamate. L-Glutamine + H2O <=> L-Glutamate + Ammonia (R00256, EC 3.5.1.2, 6.3.5.5). Catalysed by carbamoyl-phosphate synthase small subunit: carA (LVQ62_13565); phosphoribosylformylglycinamidine synthase subunit PurQ / glutaminase: purQ (LVQ62_05885).
L-Glutamine => Carbamoyl phosphate. 2 ATP + L-Glutamine + HCO3- + H2O <=> 2 ADP + Orthophosphate + L-Glutamate + Carbamoyl phosphate (R00575, EC 6.3.5.5). Catalysed by carbamoyl-phosphate synthase small subunit: carA.
L-Glutamine => D-Glucosamine 6-phosphate. L-Glutamine + D-Fructose 6-phosphate <=> L-Glutamate + D-Glucosamine 6-phosphate (R00768, EC 2.6.1.16). Catalysed by glutamine---fructose-6-phosphate transaminase (isomerizing): glmS (LVQ62_05070), glmS (LVQ62_17250).
(S)-1-Pyrroline-5-carboxylate <=> L-Glutamate. (S)-1-Pyrroline-5-carboxylate + NAD+ + 2 H2O <=> L-Glutamate + NADH + H+ (R00707, EC 1.2.1.88). Catalysed by 1-pyrroline-5-carboxylate dehydrogenase: pruA (LVQ62_16055).
(S)-1-Pyrroline-5-carboxylate <=> L-Glutamate. (S)-1-Pyrroline-5-carboxylate + NADP+ + 2 H2O <=> L-Glutamate + NADPH + H+ (R00708, EC 1.2.1.88). Catalysed by 1-pyrroline-5-carboxylate dehydrogenase: pruA.
L-Alanine <=> Pyruvate. L-Alanine + 2-Oxoglutarate <=> Pyruvate + L-Glutamate (R00258, EC 2.6.1.2). Catalysed by alanine-synthesizing transaminase: LVQ62_12935.
Pyruvate => L-Alanine. L-Alanine + NAD+ + H2O <=> Pyruvate + Ammonia + NADH + H+ (R00396, EC 1.4.1.1). Catalysed by alanine dehydrogenase: ald (LVQ62_06750).
L-Aspartate => Oxaloacetate. L-Aspartate + H2O + Oxygen <=> Oxaloacetate + Ammonia + Hydrogen peroxide (R00357, EC 1.4.3.16). Catalysed by L-aspartate oxidase: LVQ62_14790.
L-Asparagine => L-Aspartate. L-Asparagine + H2O <=> L-Aspartate + Ammonia (R00485, EC 3.5.1.1). Catalysed by L-asparaginase / beta-aspartyl-peptidase: LVQ62_11480.
L-Aspartate <=> D-Aspartate (R00491, EC 5.1.1.13). Catalysed by aspartate racemase: LVQ62_17005.
L-Aspartate => N6-(1,2-Dicarboxyethyl)-AMP. GTP + IMP + L-Aspartate <=> GDP + Orthophosphate + N6-(1,2-Dicarboxyethyl)-AMP (R01135, EC 6.3.4.4). Catalysed by adenylosuccinate synthase: LVQ62_05820.
N6-(1,2-Dicarboxyethyl)-AMP => Fumarate. N6-(1,2-Dicarboxyethyl)-AMP <=> Fumarate + AMP (R01083, EC 4.3.2.2). Catalysed by adenylosuccinate lyase: purB (LVQ62_02805).
L-Aspartate => N-(L-Arginino)succinate. ATP + L-Citrulline + L-Aspartate <=> AMP + Diphosphate + N-(L-Arginino)succinate (R01954, EC 6.3.4.5). Catalysed by argininosuccinate synthase: argG (LVQ62_13710).
N-(L-Arginino)succinate => Fumarate. N-(L-Arginino)succinate <=> Fumarate + L-Arginine (R01086, EC 4.3.2.1). Catalysed by argininosuccinate lyase: argH (LVQ62_13815).

## Compounds on the reference map, across all species
Ammonia; Pyruvate; L-Glutamate; 2-Oxoglutarate; Oxaloacetate; L-Alanine; Succinate; L-Aspartate; L-Glutamine; Fumarate; L-Asparagine; Citrate; Carbamoyl phosphate; Succinate semialdehyde; 4-Aminobutanoate; D-Glucosamine 6-phosphate; D-Aspartate; N-Carbamoyl-L-aspartate; 2-Oxoglutaramate; N-Acetyl-L-aspartate; 2-Oxosuccinamate; 5-Phosphoribosylamine; N-(L-Arginino)succinate; N6-(1,2-Dicarboxyethyl)-AMP; (S)-1-Pyrroline-5-carboxylate; N-Acetylaspartylglutamate; beta-Citryl-L-glutamate; N-Acetylaspartylglutamylglutamate

This pathway is Alanine, aspartate and glutamate metabolism - Allobranchiibius sp. GilTou73.
KEGG pathway alx00250
Class: Metabolism > Amino acid metabolism

## Modules complete in this genome
GABA (gamma-Aminobutyrate) shunt (M00027)

## Related pathways
Glycolysis / Gluconeogenesis; Citrate cycle (TCA cycle); Arginine biosynthesis; Purine metabolism; Pyrimidine metabolism; Glycine, serine and threonine metabolism; Monobactam biosynthesis; Lysine biosynthesis; Arginine and proline metabolism; Histidine metabolism; beta-Alanine metabolism; Cyanoamino acid metabolism; D-Amino acid metabolism; Glutathione metabolism; Amino sugar and nucleotide sugar metabolism; Pyruvate metabolism; Glyoxylate and dicarboxylate metabolism; Butanoate metabolism; C5-Branched dibasic acid metabolism; Nicotinate and nicotinamide metabolism; Pantothenate and CoA biosynthesis; Porphyrin metabolism; Nitrogen metabolism
